Protein lipoylation via exogenous pathway in Thermococcus pacificus

Class: Protein modification. Proteins placed by automatic annotation (unreviewed entries).

Sub-pathway: protein N(6)-(lipoyl)lysine from lipoate
Step 1 of 2: lipoate--protein ligase (EC 6.3.1.20). Genes: A3L08_06280 (A0A218P840)
  L-lysyl-[lipoyl-carrier protein] + (R)-lipoate + ATP = N(6)-[(R)-lipoyl]-L-lysyl-[lipoyl-carrier protein] + AMP + diphosphate + H(+) [RHEA:49288]
